L-proline degradation into L-glutamate in Geovibrio thiophilus

Class: Amino-acid degradation. Proteins placed by automatic annotation (unreviewed entries).

Sub-pathway: L-glutamate from L-proline
Step 1 of 2: proline dehydrogenase (EC 1.5.5.2). Genes: EP073_08825 (A0A3R5XXA7)
  L-proline + a quinone = (S)-1-pyrroline-5-carboxylate + a quinol + H(+) [RHEA:23784]
Step 2 of 2: L-glutamate gamma-semialdehyde dehydrogenase (EC 1.2.1.88). Genes: pruA (EP073_08830, A0A410JZB9)
  L-glutamate 5-semialdehyde + NAD(+) + H2O = L-glutamate + NADH + 2 H(+) [RHEA:30235]
